Organism: Secale cereale

Inferred computationally, by protein orthology, from the curated rice pathway; names of forms and residue numbers follow that pathway's proteins.

Steps, following the curated links (steps without a link are placed after those that make their inputs):

(1) Conversion of L-Phe into phenylpyruvate utilizing 2-oxo-glutarate
Equation: L-Phe + 2OG => L-Glu + phenylpyruvate
Takes place in: cytosol
Where:
  L-Phe = L-phenylalanine zwitterion
  2OG = 2-oxoglutarate(2-)
  L-Glu = L-glutamate(1-)
  phenylpyruvate = keto-phenylpyruvic acid

(2) Conversion of cytosolic phenylpyruvate into phenylacetaldehyde
Equation: phenylpyruvate => CO2 + Phenylacetaldehyde
Takes place in: cytosol
Enzyme or catalyst: PDC, phenylpyruvate decarboxylase activity (EC 4.1.1.43)
Where:
  PDC = any of Homologues of PDC2, Homologues of PDC3
  Homologues of PDC2 = any of SECCE7Rv1G0479490, SECCEUnv1G0558610
  Homologues of PDC3 = any of SECCE2Rv1G0136230, SECCE2Rv1G0069890
Follows, from another pathway: aromatic amino acid transferase
Next: step 3

(3) Conversion of cytosolic phenylacetaldehyde into phenylethanol
Equation: Phenylacetaldehyde + NADH => NAD+ + 2-phenylethanol
Takes place in: cytosol
Enzyme or catalyst: ADH, alcohol dehydrogenase (NAD+) activity (EC 1.1.1.1)
Where:
  ADH = any of Homologues of ADH, SECCE6Rv1G0421560
  Homologues of ADH = any of SECCE4Rv1G0227400, SECCE5Rv1G0324690, SECCE1Rv1G0052890, SECCE4Rv1G0227410

Members (9): SECCE1Rv1G0052890, SECCE2Rv1G0069890, SECCE2Rv1G0136230, SECCE4Rv1G0227400, SECCE4Rv1G0227410, SECCE5Rv1G0324690, SECCE6Rv1G0421560, SECCE7Rv1G0479490, SECCEUnv1G0558610

These steps make up the pathway: Phenylalanine degradation III
Plant Reactome R-SCR-1119267; GO: L-phenylalanine catabolic process (GO:0006559)

Part of: Amino acid catabolism